Regulon: Phvul.002G132500 targets
Species: Phaseolus vulgaris
Database: PlantRegMap
Method: promoter motif matches that lie in conserved elements or pass the FunTFBS conservation filter

Targets with a functional binding site (FunTFBS) (18):
Phvul.001G195600, Phvul.001G091000, Phvul.009G197000, Phvul.010G121200, Phvul.006G159300, Phvul.008G023400, Phvul.010G140900, Phvul.003G009600, Phvul.008G269600, Phvul.003G185800, Phvul.010G141200, Phvul.011G041700, Phvul.002G087200, Phvul.010G141100, Phvul.009G149200, Phvul.003G178300, Phvul.002G087100, Phvul.001G042700

Targets with a motif in a conserved element (42):
Phvul.001G125300, Phvul.001G251600, Phvul.002G020200, Phvul.002G069200, Phvul.002G103000, Phvul.002G112800, Phvul.002G132500, Phvul.002G143100, Phvul.002G181800, Phvul.002G254700, Phvul.002G261900, Phvul.003G136400, Phvul.003G164900, Phvul.003G199200, Phvul.003G202800, Phvul.003G232700, Phvul.003G297300, Phvul.005G005800, Phvul.005G057800, Phvul.005G158000, Phvul.006G173600, Phvul.006G183100, Phvul.006G221700, Phvul.007G071000, Phvul.007G088900,
Phvul.007G114100, Phvul.007G131500, Phvul.007G190500, Phvul.008G004600, Phvul.008G092400, Phvul.008G094800, Phvul.008G241300, Phvul.008G268500, Phvul.008G282000, Phvul.009G083300, Phvul.009G168400, Phvul.010G045400, Phvul.010G119300, Phvul.010G132500, Phvul.011G102000, Phvul.011G182400, Phvul.011G211700
